AMP biosynthesis via salvage pathway in Desulfosarcina ovata subsp. ovata

Class: Purine metabolism. Proteins placed by automatic annotation (unreviewed entries).

Sub-pathway: AMP from ADP
Step 1 of 1: adenylate kinase (EC 2.7.4.3). Genes: adk (DSCOOX_66560, A0A5K8ALS9)
  AMP + ATP = 2 ADP [RHEA:12973]
